MapMan bin: Vesicle trafficking > exocytic trafficking > secretory vesicle trafficking > ECHIDNA-YIP trafficking complex > component YIP5
Species: Oryza brachyantha
Database: MapMan bin assignment (PLAZA 5.0)
Identifier: 22.5.3.2.3
Parent bin: Vesicle trafficking > exocytic trafficking > secretory vesicle trafficking > ECHIDNA-YIP trafficking complex

Genes assigned to this bin (1):
- LOC102707162 (protein YIPF1 homolog)
